GPR19: predicted functional interactions
Reactome functional interaction network. Organism: Homo sapiens.

GPR19 has a predicted functional interaction (classifier score) with GPR141 (0.89), GPR4 (0.89), OXGR1 (0.89).